16bestgem Fistulifera solaris: pentose phosphate pathway (oxidative branch) I
Organism: Fistulifera solaris
3 reactions and 23 genes.

1. glucose-6-phosphate 1-dehydrogenase (GLU6PDEHYDROG-RXN)
   D-glucopyranose 6-phosphate + NADP+ -> 6-phospho D-glucono-1,5-lactone + NADPH + H+  (cytosol)
   Genes: (FisN_6Lh208 and FisN_6Hh208 and FisN_13Lh107 and FisN_13Hh107) or (FisN_26Lu131) or (FisN_1Lh719 and FisN_1Hh719) or (FisN_12Hh339 and FisN_12Lh339) or (FisN_6Lh208 and FisN_6Hh208) or (FisN_13Lh107 and FisN_13Hh107)

2. 6-phosphogluconolactonase (6PGLUCONOLACT-RXN)
   6-phospho D-glucono-1,5-lactone + H2O -> H+ + D-gluconate 6-phosphate  (cytosol)
   Genes: (FisN_18Lh061 and FisN_18Hh061) or (FisN_26Lu131) or (FisN_2Lu547 and FisN_26Hu176) or (FisN_12Hh293 and FisN_12Lh293) or (FisN_6Hh208)

3. 6-phosphogluconate dehydrogenase (RXN-9952)
   D-gluconate 6-phosphate + NADP+ -> NADPH + D-ribulose 5-phosphate + CO2  (cytosol)
   Genes: (FisN_14Hh230 and FisN_14Lh230) or (FisN_1Hh469 and FisN_1Lh469) or (FisN_11Lh032 and FisN_11Hh032) or (FisN_8Hh286 and FisN_8Lh286)